# Predicted complex ABCA10-ABCA9-PMM1-PMM2
Organism: Homo sapiens
Complex Portal accession: CPX-23716

Components:
- PMM2 (Phosphomannomutase 2, UniProt O15305)
- ABCA9 (ATP-binding cassette sub-family A member 9, UniProt Q8IUA7)
- ABCA10 (ATP-binding cassette sub-family A member 10, UniProt Q8WWZ4)
- PMM1 (Phosphomannomutase 1, UniProt Q92871)

hu.MAP: huMAP3_14332.1
Evidence: machine learning method evidence used in automatic assertion (ECO:0008004)